Organism: Enterococcus rotai. Proteins placed by automatic annotation (unreviewed entries).

Member: D-alanine--[D-alanyl-carrier protein] ligase (EC 6.2.1.54). Genes: dltA (ATZ35_00845, A0A0U2WUP6)
  holo-[D-alanyl-carrier protein] + D-alanine + ATP = D-alanyl-[D-alanyl-carrier protein] + AMP + diphosphate [RHEA:55132]
Other members. Genes: ATZ35_00830 (A0A0U2VZG7), ATZ35_00840 (A0A0U2WQE8), dltC (ATZ35_00835, A0A0U2X6U1)

Pathway: lipoteichoic acid biosynthesis (cell wall biogenesis) in Enterococcus rotai.
